Peptidoglycan biosynthesis in Holospora elegans E1

Class: Cell wall biogenesis. Proteins placed by automatic annotation (unreviewed entries).

Member: D-alanine--D-alanine ligase (EC 6.3.2.4). Genes: ddl (HE1_00703, A0A023DY34)
  2 D-alanine + ATP = D-alanyl-D-alanine + ADP + phosphate + H(+) [RHEA:11224]
Member: UDP-N-acetylmuramate dehydrogenase (EC 1.3.1.98). Genes: murB (HE1_00181, A0A023DWU8)
  UDP-N-acetyl-alpha-D-muramate + NADP(+) = UDP-N-acetyl-3-O-(1-carboxyvinyl)-alpha-D-glucosamine + NADPH + H(+) [RHEA:12248]
Member: UDP-N-acetylglucosamine 1-carboxyvinyltransferase (EC 2.5.1.7). Genes: murA (HE1_00041, A0A023DX19)
  phosphoenolpyruvate + UDP-N-acetyl-alpha-D-glucosamine = UDP-N-acetyl-3-O-(1-carboxyvinyl)-alpha-D-glucosamine + phosphate [RHEA:18681]
Member: UDP-N-acetylmuramate--L-alanine ligase (EC 6.3.2.8). Genes: murC (HE1_00182, A0A023DXA6)
  UDP-N-acetyl-alpha-D-muramate + L-alanine + ATP = UDP-N-acetyl-alpha-D-muramoyl-L-alanine + ADP + phosphate + H(+) [RHEA:23372]
Member: peptidoglycan glycosyltransferase (EC 2.4.99.28). Genes: HE1_00989 (A0A023DYR9)
  [GlcNAc-(1->4)-Mur2Ac(oyl-L-Ala-gamma-D-Glu-L-Lys-D-Ala-D-Ala)](n)-di-trans,octa-cis-undecaprenyl diphosphate + beta-D-GlcNAc-(1->4)-Mur2Ac(oyl-L-Ala-gamma-D-Glu-L-Lys-D-Ala-D-Ala)-di-trans,octa-cis-undecaprenyl diphosphate = [GlcNAc-(1->4)-Mur2Ac(oyl-L-Ala-gamma-D-Glu-L-Lys-D-Ala-D-Ala)](n+1)-di-trans,octa-cis-undecaprenyl diphosphate + di-trans,octa-cis-undecaprenyl diphosphate + H(+) [RHEA:23708]
Member: UDP-N-acetylmuramoyl-tripeptide--D-alanyl-D-alanine ligase (EC 6.3.2.10). Genes: HE1_00124 (A0A023DXY7)
  D-alanyl-D-alanine + UDP-N-acetyl-alpha-D-muramoyl-L-alanyl-gamma-D-glutamyl-meso-2,6-diaminopimelate + ATP = UDP-N-acetyl-alpha-D-muramoyl-L-alanyl-gamma-D-glutamyl-meso-2,6-diaminopimeloyl-D-alanyl-D-alanine + ADP + phosphate + H(+) [RHEA:28374]
Other members. Genes: HE1_00107 (A0A023DWJ7), HE1_00634 (A0A023DXY1), HE1_00555 (A0A023DY69)
